phaeogem Laminaria digitata MALE: benzoyl-CoA degradation I (aerobic)
Organism: Laminaria digitata
3 reactions and 8 genes.

1. BoxA/BoxB system (RXN-2401)
   benzoyl-CoA + NADPH + H+ + dioxygen => 2,3-epoxy-2,3-dihydrobenzoyl-CoA + NADP+ + H2O  (cytosol)
   Genes: (L_digitata_M_contig96221_1_1) or (L_digitata_M_contig131041_1_1)

2. 2,3-dihydro-2,3-dihydroxybenzoyl-CoA 3,4-didehydroadipyl-CoA semialdehyde-lyase (formate-forming) (RXN-11054)
   2,3-epoxy-2,3-dihydrobenzoyl-CoA + 2 H2O => cis-3,4-dehydroadipyl-CoA semialdehyde + formate + H+  (cytosol)
   Genes: (L_digitata_M_contig130332_1_1) or (L_digitata_M_contig61265_2_1) or (L_digitata_M_contig88890_1_1)

3. 3,4-dehydroadipyl-CoA semialdehyde dehydrogenase (RXN-11053)
   cis-3,4-dehydroadipyl-CoA semialdehyde + NADP+ + H2O => cis-3,4-dehydroadipyl-CoA + NADPH + 2 H+  (cytosol)
   Genes: L_digitata_M_contig112858_1_1 and L_digitata_M_contig119027_1_1 and L_digitata_M_contig109343_1_1

Genes: L_digitata_M_contig112858_1_1, L_digitata_M_contig119027_1_1, L_digitata_M_contig109343_1_1, L_digitata_M_contig130332_1_1, L_digitata_M_contig61265_2_1, L_digitata_M_contig88890_1_1, L_digitata_M_contig96221_1_1, L_digitata_M_contig131041_1_1